# Chromatin organisation > nucleosome remodeling > other chromatin remodeling activities > SSO1653-like group

Organism: Olea europaea
Source: MapMan bin assignment (PLAZA 5.0)

Chromatin organisation > nucleosome remodeling > other chromatin remodeling activities > SSO1653-like group > chromatin remodeling factor (SHPRH) (3):
Oeu040901.1, Oeu064000.1, Oeu064001.1

Chromatin organisation > nucleosome remodeling > other chromatin remodeling activities > SSO1653-like group > chromatin remodeling factor (Mot1) (2):
Oeu026040.2, Oeu007492.1

Chromatin organisation > nucleosome remodeling > other chromatin remodeling activities > SSO1653-like group > chromatin remodeling factor (ERCC6) (3):
Oeu039673.1, Oeu009636.2, Oeu005602.1

Identifier: 12.4.8.2
Parent bin: Chromatin organisation > nucleosome remodeling > other chromatin remodeling activities
Child terms with annotated genes: Chromatin organisation > nucleosome remodeling > other chromatin remodeling activities > SSO1653-like group > chromatin remodeling factor (SHPRH) (3); Chromatin organisation > nucleosome remodeling > other chromatin remodeling activities > SSO1653-like group > chromatin remodeling factor (Mot1) (2); Chromatin organisation > nucleosome remodeling > other chromatin remodeling activities > SSO1653-like group > chromatin remodeling factor (ERCC6) (3)
